Ligand: NRXN1
Organism: Sus scrofa

Receptors in cell-cell communication lists:
- ADGRL1: listed by ConnectomeDB2025; inferred from the human pair; PMID 22262843
- CBLN1 (Cerebellin-1 (Fragment)): listed by ConnectomeDB2025; inferred from the human pair; PMID 20537373
- CLSTN3: listed by ConnectomeDB2025; inferred from the human pair; PMID 32434929
- DAG1 (Dystroglycan 1): listed by ConnectomeDB2025; inferred from the human pair; PMID 11470830
- LRRTM1: listed by ConnectomeDB2025; inferred from the human pair; PMID 20519524
- LRRTM2: listed by ConnectomeDB2025; inferred from the human pair; PMID 20064387, 39394199
- LRRTM3: listed by ConnectomeDB2025; inferred from the human pair; PMID 26776509
- LRRTM4: listed by ConnectomeDB2025; inferred from the human pair; PMID 20064387, 23911103, 31995730
- NLGN1: listed by ConnectomeDB2025; inferred from the human pair; PMID 9325340
- NLGN3: listed by ConnectomeDB2025; inferred from the human pair; PMID 17042500, 33758193